A KEGG organism pathway
Organism: Flavobacterium dauae (Prokaryotes > Bacteria > Bacteroidota > Flavobacterium)
The steps and any description are KEGG's general ones. This genome's genes are matched to them by orthology.

[Reaction sequence 1]
1) Pyruvate + Thiamin diphosphate => 2-(alpha-Hydroxyethyl)thiamine diphosphate. Pyruvate + Thiamin diphosphate <=> 2-(alpha-Hydroxyethyl)thiamine diphosphate + CO2 (R00014, EC 1.2.4.1). Catalysed by pyruvate dehydrogenase E1 component subunit alpha: pdhA (NU10_12160); pyruvate dehydrogenase E1 component subunit beta: NU10_09400.
2) 2-(alpha-Hydroxyethyl)thiamine diphosphate + Enzyme N6-(lipoyl)lysine <=> [Dihydrolipoyllysine-residue acetyltransferase] S-acetyldihydrolipoyllysine + Thiamin diphosphate (R03270, EC 1.2.4.1). Catalysed by pyruvate dehydrogenase E1 component subunit alpha: pdhA; pyruvate dehydrogenase E1 component subunit beta: NU10_09400.
3) [Dihydrolipoyllysine-residue acetyltransferase] S-acetyldihydrolipoyllysine <=> Acetyl-CoA + Enzyme N6-(dihydrolipoyl)lysine. Acetyl-CoA + Enzyme N6-(dihydrolipoyl)lysine <=> CoA + [Dihydrolipoyllysine-residue acetyltransferase] S-acetyldihydrolipoyllysine (R02569, EC 2.3.1.12). Catalysed by pyruvate dehydrogenase E2 component (dihydrolipoyllysine-residue acetyltransferase): NU10_12155.
Alternative to steps 1-3: Pyruvate => Acetyl-CoA. Pyruvate + CoA + NAD+ <=> Acetyl-CoA + CO2 + NADH + H+ (R00209, EC 1.2.1.104). Catalysed by pyruvate dehydrogenase E1 component subunit alpha: pdhA; pyruvate dehydrogenase E1 component subunit beta: NU10_09400; dihydrolipoyl dehydrogenase: lpdA (NU10_04670), lpdA (NU10_06510); pyruvate dehydrogenase E2 component (dihydrolipoyllysine-residue acetyltransferase): NU10_12155.
4) Enzyme N6-(dihydrolipoyl)lysine <=> Enzyme N6-(lipoyl)lysine. Enzyme N6-(dihydrolipoyl)lysine + NAD+ <=> Enzyme N6-(lipoyl)lysine + NADH + H+ (R07618, EC 1.8.1.4). Catalysed by dihydrolipoyl dehydrogenase: lpdA.

[Further reactions]
(S)-Malate <=> Pyruvate + CO2. (S)-Malate + NADP+ <=> Pyruvate + CO2 + NADPH + H+ (R00216, EC 1.1.1.40). Catalysed by malate dehydrogenase (oxaloacetate-decarboxylating)(NADP+): NU10_09475.
Phosphoenolpyruvate => Pyruvate. ATP + Pyruvate <=> ADP + Phosphoenolpyruvate (R00200, EC 2.7.1.40). Catalysed by pyruvate kinase: pyk (NU10_01475).
Acetate <=> Acetyl adenylate. ATP + Acetate <=> Diphosphate + Acetyl adenylate (R00316, EC 6.2.1.1). Catalysed by acetyl-CoA synthetase: acs (NU10_08910).
Acetyl adenylate <=> Acetyl-CoA. Acetyl adenylate + CoA <=> AMP + Acetyl-CoA (R00236, EC 6.2.1.1). Catalysed by acetyl-CoA synthetase: acs.
Acetyl-CoA => Acetoacetyl-CoA. 2 Acetyl-CoA <=> CoA + Acetoacetyl-CoA (R00238, EC 2.3.1.9). Catalysed by acetyl-CoA C-acetyltransferase: NU10_08090.
Acetate <=> Acetyl-CoA. Succinyl-CoA + Acetate <=> Acetyl-CoA + Succinate (R10343, EC 2.8.3.18). Catalysed by succinyl-CoA:acetate CoA-transferase: NU10_06660.
Acetyl-CoA => Malonyl-CoA. ATP + Acetyl-CoA + HCO3- <=> ADP + Orthophosphate + Malonyl-CoA (R00742, EC 6.4.1.2). Catalysed by acetyl-CoA carboxylase, biotin carboxylase subunit: accC (NU10_01170), accC (NU10_10550); acetyl-CoA carboxylase carboxyl transferase subunit alpha: NU10_06235; acetyl-CoA carboxylase carboxyl transferase subunit beta: accD (NU10_09855); acetyl-CoA carboxylase biotin carboxyl carrier protein: accB (NU10_10545).
Oxaloacetate <=> Phosphoenolpyruvate. ATP + Oxaloacetate <=> ADP + Phosphoenolpyruvate + CO2 (R00341, EC 4.1.1.49). Catalysed by phosphoenolpyruvate carboxykinase (ATP): pckA (NU10_10435).
Phosphoenolpyruvate => Pyruvate. Nucleoside triphosphate + Pyruvate <=> NDP + Phosphoenolpyruvate (R02320, EC 2.7.1.40). Catalysed by pyruvate kinase: pyk.
(S)-Malate <=> Fumarate. (S)-Malate <=> Fumarate + H2O (R01082, EC 4.2.1.2). Catalysed by fumarate hydratase, class I: NU10_10380; fumarate hydratase, class II: fumC (NU10_08120).
(S)-Malate <=> Oxaloacetate. (S)-Malate + FAD <=> Oxaloacetate + FADH2 (R01257, EC 1.1.5.4). Catalysed by malate dehydrogenase (quinone): mqo (NU10_07420).
Ethanol <=> Acetaldehyde. Ethanol + NADP+ <=> Acetaldehyde + NADPH + H+ (R00746, EC 1.1.1.2). Catalysed by alcohol dehydrogenase (NADP+): NU10_00650.

[Compounds on the reference map, across all species]
Pyruvate; Acetyl-CoA; Acetate; Oxaloacetate; Succinate; Formate; Thiamin diphosphate; Phosphoenolpyruvate; Malonyl-CoA; Acetaldehyde; Fumarate; (S)-Malate; (S)-Lactate; Acetyl phosphate; (R)-Lactate; Acetoacetyl-CoA; (S)-Lactaldehyde; Ethanol; Methylglyoxal; (R)-Lactaldehyde; (R)-2-Hydroxybutane-1,2,4-tricarboxylate; (R)-2-Ethylmalate; alpha-Isopropylmalate; Acetylenedicarboxylate; (R)-S-Lactoylglutathione; 2-Hydroxyethylenedicarboxylate; 2-(alpha-Hydroxyethyl)thiamine diphosphate; Acetyl adenylate; 2-Propylmalate; Enzyme N6-(lipoyl)lysine; Enzyme N6-(dihydrolipoyl)lysine; [Dihydrolipoyllysine-residue acetyltransferase] S-acetyldihydrolipoyllysine

Name of this pathway: Pyruvate metabolism - Flavobacterium dauae
KEGG pathway fda00620
Class: Metabolism > Carbohydrate metabolism

[Modules complete in this genome]
Pyruvate oxidation, pyruvate => acetyl-CoA (M00307)

[Related pathways]
Glycolysis / Gluconeogenesis; Citrate cycle (TCA cycle); Fatty acid biosynthesis; Alanine, aspartate and glutamate metabolism; Glycine, serine and threonine metabolism; Valine, leucine and isoleucine biosynthesis; Lysine biosynthesis; Glyoxylate and dicarboxylate metabolism; Propanoate metabolism; Butanoate metabolism; Nicotinate and nicotinamide metabolism
